L-lysine biosynthesis via DAP pathway in Otariodibacter oris

Class: Amino-acid biosynthesis. Proteins placed by automatic annotation (unreviewed entries).

Sub-pathway: (S)-tetrahydrodipicolinate from L-aspartate
Step 1 of 4: aspartate kinase (EC 2.7.2.4). Genes: DES31_0142 (A0A420XHJ2)
  L-aspartate + ATP = 4-phospho-L-aspartate + ADP [RHEA:23776]
Step 1 of 4: aspartate kinase (EC 2.7.2.4); homoserine dehydrogenase (EC 1.1.1.3). Genes: DES31_0160 (A0A420XHM8)
  L-aspartate + ATP = 4-phospho-L-aspartate + ADP [RHEA:23776]
  L-homoserine + NAD(+) = L-aspartate 4-semialdehyde + NADH + H(+) [RHEA:15757]
  L-homoserine + NADP(+) = L-aspartate 4-semialdehyde + NADPH + H(+) [RHEA:15761]
Step 2 of 4: aspartate-semialdehyde dehydrogenase (EC 1.2.1.11). Genes: asd (DES31_1925, A0A420XEG4)
  L-aspartate 4-semialdehyde + phosphate + NADP(+) = 4-phospho-L-aspartate + NADPH + H(+) [RHEA:24284]
Step 3 of 4: 4-hydroxy-tetrahydrodipicolinate synthase (EC 4.3.3.7). Genes: dapA (DES31_0429, A0A420XIZ9)
  L-aspartate 4-semialdehyde + pyruvate = (2S,4S)-4-hydroxy-2,3,4,5-tetrahydrodipicolinate + H2O + H(+) [RHEA:34171]
Step 4 of 4: 4-hydroxy-tetrahydrodipicolinate reductase (EC 1.17.1.8). Genes: dapB (DES31_0374, A0A420XI80)
  (S)-2,3,4,5-tetrahydrodipicolinate + NADP(+) + H2O = (2S,4S)-4-hydroxy-2,3,4,5-tetrahydrodipicolinate + NADPH + H(+) [RHEA:35331]
  (S)-2,3,4,5-tetrahydrodipicolinate + NAD(+) + H2O = (2S,4S)-4-hydroxy-2,3,4,5-tetrahydrodipicolinate + NADH + H(+) [RHEA:35323]

Sub-pathway: LL-2,6-diaminopimelate from (S)-tetrahydrodipicolinate (succinylase route)
Step 1 of 3: 2,3,4,5-tetrahydropyridine-2,6-dicarboxylate N-succinyltransferase (EC 2.3.1.117). Genes: dapD (DES31_1741, A0A420XF01)
  (S)-2,3,4,5-tetrahydrodipicolinate + succinyl-CoA + H2O = (S)-2-succinylamino-6-oxoheptanedioate + CoA [RHEA:17325]
Step 3 of 3: succinyl-diaminopimelate desuccinylase (EC 3.5.1.18). Genes: dapE (DES31_1717, A0A420XF66)
  N-succinyl-(2S,6S)-2,6-diaminopimelate + H2O = (2S,6S)-2,6-diaminopimelate + succinate [RHEA:22608]

Sub-pathway: DL-2,6-diaminopimelate from LL-2,6-diaminopimelate
Step 1 of 1: diaminopimelate epimerase (EC 5.1.1.7). Genes: dapF (DES31_1174, A0A420XG79)
  (2S,6S)-2,6-diaminopimelate = meso-2,6-diaminopimelate [RHEA:15393]

Sub-pathway: L-lysine from DL-2,6-diaminopimelate
Step 1 of 1: diaminopimelate decarboxylase (EC 4.1.1.20). Genes: lysA (DES31_1603, A0A420XFP2)
  meso-2,6-diaminopimelate + H(+) = L-lysine + CO2 [RHEA:15101]
